Peptidoglycan biosynthesis in Rhodobacter ferrooxidans

Class: Cell wall biogenesis. Proteins placed by automatic annotation (unreviewed entries).

Member: D-alanine--D-alanine ligase (EC 6.3.2.4). Genes: ddl (Rsw2DRAFT_2866, C8S480)
  2 D-alanine + ATP = D-alanyl-D-alanine + ADP + phosphate + H(+) [RHEA:11224]
Member: UDP-N-acetylmuramate dehydrogenase (EC 1.3.1.98). Genes: murB (Rsw2DRAFT_2865, C8S479)
  UDP-N-acetyl-alpha-D-muramate + NADP(+) = UDP-N-acetyl-3-O-(1-carboxyvinyl)-alpha-D-glucosamine + NADPH + H(+) [RHEA:12248]
Member: glutamate racemase (EC 5.1.1.3). Genes: murI (Rsw2DRAFT_1236, C8RZK8)
  L-glutamate = D-glutamate [RHEA:12813]
Member: UDP-N-acetylmuramoyl-L-alanine--D-glutamate ligase (EC 6.3.2.9). Genes: murD (Rsw2DRAFT_2858, C8S472)
  UDP-N-acetyl-alpha-D-muramoyl-L-alanine + D-glutamate + ATP = UDP-N-acetyl-alpha-D-muramoyl-L-alanyl-D-glutamate + ADP + phosphate + H(+) [RHEA:16429]
Member: UDP-N-acetylmuramate--L-alanine ligase (EC 6.3.2.8). Genes: murC (Rsw2DRAFT_2862, C8S476)
  UDP-N-acetyl-alpha-D-muramate + L-alanine + ATP = UDP-N-acetyl-alpha-D-muramoyl-L-alanine + ADP + phosphate + H(+) [RHEA:23372]
Member: UDP-N-acetylmuramoyl-L-alanyl-D-glutamate--2,6-diaminopimelate ligase (EC 6.3.2.13). Genes: murE (Rsw2DRAFT_2853, C8S467)
  UDP-N-acetyl-alpha-D-muramoyl-L-alanyl-D-glutamate + meso-2,6-diaminopimelate + ATP = UDP-N-acetyl-alpha-D-muramoyl-L-alanyl-gamma-D-glutamyl-meso-2,6-diaminopimelate + ADP + phosphate + H(+) [RHEA:23676]
Member: peptidoglycan glycosyltransferase (EC 2.4.99.28). Genes: Rsw2DRAFT_0248 (C8RWS0), Rsw2DRAFT_1204 (C8RZH6), mrdB (Rsw2DRAFT_1388, C8S010), Rsw2DRAFT_2932 (C8S4F4), mtgA (Rsw2DRAFT_3266, C8S5D7)
  [GlcNAc-(1->4)-Mur2Ac(oyl-L-Ala-gamma-D-Glu-L-Lys-D-Ala-D-Ala)](n)-di-trans,octa-cis-undecaprenyl diphosphate + beta-D-GlcNAc-(1->4)-Mur2Ac(oyl-L-Ala-gamma-D-Glu-L-Lys-D-Ala-D-Ala)-di-trans,octa-cis-undecaprenyl diphosphate = [GlcNAc-(1->4)-Mur2Ac(oyl-L-Ala-gamma-D-Glu-L-Lys-D-Ala-D-Ala)](n+1)-di-trans,octa-cis-undecaprenyl diphosphate + di-trans,octa-cis-undecaprenyl diphosphate + H(+) [RHEA:23708]
Member: UDP-N-acetylmuramoyl-tripeptide--D-alanyl-D-alanine ligase (EC 6.3.2.10). Genes: murF (Rsw2DRAFT_2854, C8S468)
  D-alanyl-D-alanine + UDP-N-acetyl-alpha-D-muramoyl-L-alanyl-gamma-D-glutamyl-meso-2,6-diaminopimelate + ATP = UDP-N-acetyl-alpha-D-muramoyl-L-alanyl-gamma-D-glutamyl-meso-2,6-diaminopimeloyl-D-alanyl-D-alanine + ADP + phosphate + H(+) [RHEA:28374]
Member: phospho-N-acetylmuramoyl-pentapeptide-transferase (EC 2.7.8.13). Genes: mraY (Rsw2DRAFT_2855, C8S469)
  UDP-N-acetyl-alpha-D-muramoyl-L-alanyl-gamma-D-glutamyl-meso-2,6-diaminopimeloyl-D-alanyl-D-alanine + di-trans,octa-cis-undecaprenyl phosphate = di-trans,octa-cis-undecaprenyl diphospho-N-acetyl-alpha-D-muramoyl-L-alanyl-D-glutamyl-meso-2,6-diaminopimeloyl-D-alanyl-D-alanine + UMP [RHEA:28386]
Member: undecaprenyldiphospho-muramoylpentapeptide beta-N-acetylglucosaminyltransferase (EC 2.4.1.227). Genes: murG (Rsw2DRAFT_2861, C8S475)
  di-trans,octa-cis-undecaprenyl diphospho-N-acetyl-alpha-D-muramoyl-L-alanyl-D-glutamyl-meso-2,6-diaminopimeloyl-D-alanyl-D-alanine + UDP-N-acetyl-alpha-D-glucosamine = di-trans,octa-cis-undecaprenyl diphospho-[N-acetyl-alpha-D-glucosaminyl-(1->4)]-N-acetyl-alpha-D-muramoyl-L-alanyl-D-glutamyl-meso-2,6-diaminopimeloyl-D-alanyl-D-alanine + UDP + H(+) [RHEA:31227]
Other members. Genes: murJ (Rsw2DRAFT_0110, C8RWD2), Rsw2DRAFT_0444 (C8RXB6), Rsw2DRAFT_1021 (C8RYZ3), Rsw2DRAFT_1105 (C8RZ77), Rsw2DRAFT_1547 (C8S0G9), Rsw2DRAFT_2116 (C8S247), Rsw2DRAFT_2118 (C8S249), Rsw2DRAFT_2406 (C8S2X8), Rsw2DRAFT_2408 (C8S2Y0)
